Organism: Hirundo rustica rustica. Proteins placed by automatic annotation (unreviewed entries).

Other members. Genes: DUI87_25086 (A0A3M0JGR2), DUI87_15828 (A0A3M0K516), DUI87_14071 (A0A3M0K792)

Pathway: glycogen metabolism (glycan biosynthesis) in Hirundo rustica rustica.
